# ABC transporters - Aspergillus puulaauensis
KEGG pathway apuu02010
Organism: Aspergillus puulaauensis (Eukaryotes > Fungi > Ascomycetes > Eurotiomycetes)
Genes are placed on KEGG's reference pathway by orthology. The organism may not use every step.
Class: Environmental Information Processing > Membrane transport

Genes:
- MDL1 (APUU_21015A): ATP-binding cassette permease mdl1 [K05657]
- MDR4 (APUU_20020A): ABC multidrug transporter mdr4 [K05658; EC 7.6.2.2]
- APUU_20421S: uncharacterized protein [K05658; EC 7.6.2.2]
- MDR1 (APUU_20637A): GTPase-activating protein [K05658; EC 7.6.2.2]
- APUU_20704A: uncharacterized protein [K05658; EC 7.6.2.2]
- APUU_21459A: uncharacterized protein [K05658; EC 7.6.2.2]
- APUU_30734A: uncharacterized protein [K05658; EC 7.6.2.2]
- APUU_31233S: uncharacterized protein [K05658; EC 7.6.2.2]
- APUU_31374S: uncharacterized protein [K05658; EC 7.6.2.2]
- APUU_51249S: uncharacterized protein [K05658; EC 7.6.2.2]
- ATM1 (APUU_40873A): iron-sulfur clusters transporter Atm1, mitochondrial [K05662]
- APUU_80147A: uncharacterized protein [K05665; EC 7.6.2.3]
- APUU_41347S: uncharacterized protein [K05681]
- APUU_51339S: uncharacterized protein [K05681]
- APUU_10699A: uncharacterized protein [K08711]
- APUU_11228A: uncharacterized protein [K08711]
- APUU_20098A: uncharacterized protein [K08711]
- APUU_21906A: uncharacterized protein [K08711]
- APUU_22203A: uncharacterized protein [K08711]
- APUU_30257S: uncharacterized protein [K08711]
- APUU_31150S: uncharacterized protein [K08711]
- APUU_40394S: uncharacterized protein [K08711]
- APUU_50569S: uncharacterized protein [K08711]
- APUU_61198S: uncharacterized protein [K08711]
- APUU_61421S: uncharacterized protein [K08711]
- APUU_70382S: uncharacterized protein [K08711]
- APUU_80372S: uncharacterized protein [K08711]
- APUU_80928A: uncharacterized protein [K08711]
- APUU_11634A: uncharacterized protein [K15628; EC 7.6.2.4]
